AGORA2 Lactobacillus kalixensis DSM 16043: Transport, extracellular
Organism: Lactobacillus kalixensis DSM 16043
115 reactions and 94 genes.
Reactions are grouped by the subsystem they have in other AGORA2 strains.

1. 1,2 diacylglycerol transport (extracellular to cytoplasm, n-C18:0)
   1,2-Diacyl-sn-glycerol (dioctadecanoyl, n-C18:0) [extracellular] -> 1,2-Diacyl-sn-glycerol (dioctadecanoyl, n-C18:0) [cytoplasm]

2. 4-Hydroxybenzoate transport via proton symport
   4-hydroxybenzoate [extracellular] + H+ [extracellular] <-> 4-hydroxybenzoate [cytoplasm] + H+ [cytoplasm]

3. Acetaldehyde Reversible Transport
   Acetaldehyde [extracellular] <-> Acetaldehyde [cytoplasm]

4. N-Acetyl-D-glucosamine transport via PEP:Pyr PTS, EC 2.7.1.69
   N-acetyl-D-glucosamine [extracellular] + Phosphoenolpyruvate [cytoplasm] -> N-acetyl-D-glucosamine 6-phosphate(2-) [cytoplasm] + Pyruvate [cytoplasm]
   Genes: unknown gene and FC46_RS00560 and FC46_RS07410 and FC46_RS07410

5. acetate transporter
   Acetate [extracellular] <-> Acetate [cytoplasm]

6. L-alanyl-L-aspartate transport via ABC system
   L-alanyl-L-aspartate [extracellular] + ATP [cytoplasm] + H2O [cytoplasm] -> ADP [cytoplasm] + L-alanyl-L-aspartate [cytoplasm] + H+ [cytoplasm] + phosphate [cytoplasm]
   Genes: FC46_RS05885 or FC46_RS04075 or FC46_RS04065 or FC46_RS05875 or FC46_RS05890 or FC46_RS04070 or FC46_RS09125 or FC46_RS07260 or FC46_RS04050 or FC46_RS04045 or FC46_RS06310 or FC46_RS07590 or FC46_RS08285

7. L-alanyl-L-glutamine transport via ABC system
   L-alanyl-L-glutamine [extracellular] + ATP [cytoplasm] + H2O [cytoplasm] -> ADP [cytoplasm] + L-alanyl-L-glutamine [cytoplasm] + H+ [cytoplasm] + phosphate [cytoplasm]
   Genes: FC46_RS05885 or FC46_RS04075 or FC46_RS04065 or FC46_RS05875 or FC46_RS05890 or FC46_RS04070 or FC46_RS09125 or FC46_RS07590 or FC46_RS08285 or FC46_RS06310 or FC46_RS07260 or FC46_RS04050 or FC46_RS04045

8. L-alanyl-L-glutamate transport via ABC system
   L-alanyl-L-glutamate [extracellular] + ATP [cytoplasm] + H2O [cytoplasm] -> ADP [cytoplasm] + L-alanyl-L-glutamate [cytoplasm] + H+ [cytoplasm] + phosphate [cytoplasm]
   Genes: FC46_RS05885 or FC46_RS04075 or FC46_RS05875 or FC46_RS04065 or FC46_RS05890 or FC46_RS04070 or FC46_RS04050 or FC46_RS07260 or FC46_RS04045 or FC46_RS06310 or FC46_RS07590 or FC46_RS08285 or FC46_RS09125

9. L-alanylglycine transport via ABC system
   L-alanylglycine [extracellular] + ATP [cytoplasm] + H2O [cytoplasm] -> ADP [cytoplasm] + L-alanylglycine [cytoplasm] + H+ [cytoplasm] + phosphate [cytoplasm]
   Genes: FC46_RS05885 or FC46_RS04075 or FC46_RS04065 or FC46_RS05875 or FC46_RS04070 or FC46_RS05890 or FC46_RS06310 or FC46_RS04050 or FC46_RS07260 or FC46_RS04045 or FC46_RS07590 or FC46_RS08285 or FC46_RS09125

10. L-alanyl-L-histidine transport via ABC system
   L-alanyl-L-histidine [extracellular] + ATP [cytoplasm] + H2O [cytoplasm] -> ADP [cytoplasm] + L-alanyl-L-histidine [cytoplasm] + H+ [cytoplasm] + phosphate [cytoplasm]
   Genes: FC46_RS04075 or FC46_RS05885 or FC46_RS04065 or FC46_RS05875 or FC46_RS04070 or FC46_RS05890 or FC46_RS09125 or FC46_RS06310 or FC46_RS07260 or FC46_RS04050 or FC46_RS04045 or FC46_RS08285 or FC46_RS07590

11. L-alanyl-L-leucine transport via ABC system
   L-alanyl-L-leucine [extracellular] + ATP [cytoplasm] + H2O [cytoplasm] -> ADP [cytoplasm] + L-alanyl-L-leucine [cytoplasm] + H+ [cytoplasm] + phosphate [cytoplasm]
   Genes: FC46_RS04075 or FC46_RS05885 or FC46_RS04065 or FC46_RS05875 or FC46_RS04070 or FC46_RS05890 or FC46_RS07260 or FC46_RS04050 or FC46_RS04045 or FC46_RS06310 or FC46_RS08285 or FC46_RS07590 or FC46_RS09125

12. L-alanyl-L-threonine transport via ABC system
   L-alanyl-L-threonine [extracellular] + ATP [cytoplasm] + H2O [cytoplasm] -> ADP [cytoplasm] + L-alanyl-L-threonine [cytoplasm] + H+ [cytoplasm] + phosphate [cytoplasm]
   Genes: FC46_RS04075 or FC46_RS05885 or FC46_RS04065 or FC46_RS05875 or FC46_RS05890 or FC46_RS04070 or FC46_RS09125 or FC46_RS08285 or FC46_RS07590 or FC46_RS06310 or FC46_RS04050 or FC46_RS07260 or FC46_RS04045

13. arbutin transport via PEP:Pyr PTS
   Arbutin [extracellular] + Phosphoenolpyruvate [cytoplasm] -> Arbutin 6-phosphate [cytoplasm] + Pyruvate [cytoplasm]
   Genes: FC46_RS00035 and FC46_RS00035 and unknown gene and FC46_RS00560 and FC46_RS00035

14. L-arabinose transport via ABC system, EC 3.6.3.17
   L-arabinose [extracellular] + ATP [cytoplasm] + H2O [cytoplasm] -> ADP [cytoplasm] + L-arabinose [cytoplasm] + H+ [cytoplasm] + phosphate [cytoplasm]
   Genes: (FC46_RS08065 and FC46_RS08055 and FC46_RS08060) or FC46_RS10080 or FC46_RS09810 or FC46_RS10085

15. L arginine transport in via proton symport
   L-arginine [extracellular] + H+ [extracellular] -> L-arginine [cytoplasm] + H+ [cytoplasm]

16. Y+Lat2 Utilized Transport
   L-arginine [extracellular] + Ornithine [cytoplasm] <-> L-arginine [cytoplasm] + Ornithine [extracellular]
   Genes: FC46_RS05830

17. arsenite transport via diffusion
   arsenite [extracellular] <-> arsenite [cytoplasm]
   Genes: FC46_RS07720

18. Arsenate transport via permease
   arsenate [extracellular] <-> arsenate [cytoplasm]
   Genes: FC46_RS07720

19. Calcium transport via proton antiport, irreversible
   calcium(2+) [extracellular] + H+ [cytoplasm] -> calcium(2+) [cytoplasm] + H+ [extracellular]

20. cadmium transport out via ABC system, EC 3.6.3.3, 3.6.3.46
   ATP [cytoplasm] + Cadmium [cytoplasm] + H2O [cytoplasm] -> ADP [cytoplasm] + Cadmium [extracellular] + H+ [cytoplasm] + phosphate [cytoplasm]
   Genes: FC46_RS01810 or FC46_RS06975

21. cadmium transport out via antiport, reversible
   Cadmium [cytoplasm] + H+ [extracellular] + potassium [extracellular] <-> Cadmium [extracellular] + H+ [cytoplasm] + potassium [cytoplasm]
   Genes: FC46_RS01505

22. potassium transport via uniport reversible (facilitated diffusion)
   potassium [extracellular] <-> potassium [cytoplasm]

23. Zinc transport out via antiport
   H+ [extracellular] + potassium [extracellular] + Zinc [cytoplasm] <-> H+ [cytoplasm] + potassium [cytoplasm] + Zinc [extracellular]
   Genes: FC46_RS01505

24. zinc transport via ABC system, EC 3.6.3.5
   ATP [cytoplasm] + H2O [cytoplasm] + Zinc [extracellular] -> ADP [cytoplasm] + H+ [cytoplasm] + phosphate [cytoplasm] + Zinc [cytoplasm]
   Genes: FC46_RS02765 and (FC46_RS03955 or FC46_RS02770) and FC46_RS02760

25. cellobiose transport via PEPPyr PTS
   cellobiose [extracellular] + Phosphoenolpyruvate [cytoplasm] -> 6-Phospho-beta-D-glucosyl-(1,4)-D-glucose [cytoplasm] + Pyruvate [cytoplasm]
   Genes: (FC46_RS00765 and (FC46_RS02185 or FC46_RS08410)) or FC46_RS00770

26. L-cysteinylglycine transport via ABC system
   ATP [cytoplasm] + L-cysteinylglycine [extracellular] + H2O [cytoplasm] -> ADP [cytoplasm] + L-cysteinylglycine [cytoplasm] + H+ [cytoplasm] + phosphate [cytoplasm]
   Genes: FC46_RS04075 or FC46_RS05885 or FC46_RS04065 or FC46_RS05875 or FC46_RS05890 or FC46_RS04070 or FC46_RS09125 or FC46_RS08285 or FC46_RS07590 or FC46_RS06310 or FC46_RS04050 or FC46_RS04045 or FC46_RS07260

27. CO2 Transporter via Diffusion
   CO2 [extracellular] <-> CO2 [cytoplasm]

28. cobalt transport in/out via permease (no H+)
   Co2+ [cytoplasm] <-> Co2+ [extracellular]
   Genes: FC46_RS04335

29. D-Alanine Transport via Proton Symport
   D-alanine [extracellular] + H+ [extracellular] <-> D-alanine [cytoplasm] + H+ [cytoplasm]
   Genes: FC46_RS07910 or FC46_RS08360 or (unknown gene and (FC46_RS07910 or FC46_RS08360))

30. M-diaminopimelic acid ABC transport
   meso-2,6-Diaminoheptanedioate [extracellular] + ATP [cytoplasm] + H2O [cytoplasm] -> meso-2,6-Diaminoheptanedioate [cytoplasm] + ADP [cytoplasm] + H+ [cytoplasm] + phosphate [cytoplasm]

31. Dextrin uptake via ABC transporter
   ATP [cytoplasm] + Dextrin [extracellular] + H2O [cytoplasm] -> ADP [cytoplasm] + Dextrin [cytoplasm] + H+ [cytoplasm] + phosphate [cytoplasm]

32. d_Serine transport via proton symport
   H+ [extracellular] + D-serine [extracellular] <-> H+ [cytoplasm] + D-serine [cytoplasm]
   Genes: FC46_RS08360 or FC46_RS07910

33. D-Lactate Transport via Proton Symport
   H+ [extracellular] + D-lactate [extracellular] <-> H+ [cytoplasm] + D-lactate [cytoplasm]

34. ethanol reversible transport via proton symport
   Ethanol [extracellular] + H+ [extracellular] <-> Ethanol [cytoplasm] + H+ [cytoplasm]

35. iron (II) transport via ABC system
   ATP [cytoplasm] + Fe2+ [extracellular] + H2O [cytoplasm] -> ADP [cytoplasm] + Fe2+ [cytoplasm] + H+ [cytoplasm] + phosphate [cytoplasm]

36. iron (III) transport via ABC system, EC 3.6.3.30
   ATP [cytoplasm] + Fe3+ [extracellular] + H2O [cytoplasm] -> ADP [cytoplasm] + Fe3+ [cytoplasm] + H+ [cytoplasm] + phosphate [cytoplasm]

37. Folate Transport via Proton Symport
   Folate [extracellular] + H+ [extracellular] <-> Folate [cytoplasm] + H+ [cytoplasm]

38. D-fructose transport via PEP:Pyr PTS
   D-Fructose [extracellular] + Phosphoenolpyruvate [cytoplasm] -> D-Fructose 1-phosphate [cytoplasm] + Pyruvate [cytoplasm]
   Genes: FC46_RS02775 and FC46_RS00560 and unknown gene and FC46_RS02775 and FC46_RS02775

39. Galactitol transport via PEP:Pyr PTS
   galactitol [extracellular] + Phosphoenolpyruvate [cytoplasm] -> Galactitol 1-phosphate [cytoplasm] + Pyruvate [cytoplasm]
   Genes: unknown gene and FC46_RS00560 and unknown genes

40. D-glucosamine transport via PEP:Pyr PTS
   D-Glucosamine [extracellular] + Phosphoenolpyruvate [cytoplasm] -> D-Glucosamine 6-phosphate [cytoplasm] + Pyruvate [cytoplasm]
   Genes: unknown gene and FC46_RS00560

41. D-glucose transport via ABC system, EC 3.6.3.17
   ATP [cytoplasm] + D-glucose [extracellular] + H2O [cytoplasm] -> ADP [cytoplasm] + D-glucose [cytoplasm] + H+ [cytoplasm] + phosphate [cytoplasm]
   Genes: (FC46_RS08065 and FC46_RS08055 and FC46_RS08060) or FC46_RS10085 or FC46_RS09810 or FC46_RS10080

42. D-glucose transport via PEP:Pyr PTS
   D-glucose [extracellular] + Phosphoenolpyruvate [cytoplasm] -> D-Glucose 6-phosphate [cytoplasm] + Pyruvate [cytoplasm]
   Genes: FC46_RS00560 and unknown genes

43. L-glutamine transport via ABC system, EC 3.6.3.21
   ATP [cytoplasm] + L-glutamine [extracellular] + H2O [cytoplasm] -> ADP [cytoplasm] + L-glutamine [cytoplasm] + H+ [cytoplasm] + phosphate [cytoplasm]
   Genes: (FC46_RS02300 or FC46_RS02330) and (FC46_RS02290 or FC46_RS02295) and FC46_RS02305

44. Glycyl-L-asparagine transport via ABC system
   ATP [cytoplasm] + Glycyl-L-asparagine [extracellular] + H2O [cytoplasm] -> ADP [cytoplasm] + Glycyl-L-asparagine [cytoplasm] + H+ [cytoplasm] + phosphate [cytoplasm]
   Genes: FC46_RS04075 or FC46_RS05885 or FC46_RS04065 or FC46_RS05875 or FC46_RS04070 or FC46_RS05890 or FC46_RS07260 or FC46_RS04050 or FC46_RS04045 or FC46_RS06310 or FC46_RS08285 or FC46_RS07590 or FC46_RS09125

45. Glycyl-L-aspartate transport via ABC system
   ATP [cytoplasm] + Glycyl-L-aspartate [extracellular] + H2O [cytoplasm] -> ADP [cytoplasm] + Glycyl-L-aspartate [cytoplasm] + H+ [cytoplasm] + phosphate [cytoplasm]
   Genes: FC46_RS04075 or FC46_RS05885 or FC46_RS04065 or FC46_RS05875 or FC46_RS05890 or FC46_RS04070 or FC46_RS09125 or FC46_RS04045 or FC46_RS04050 or FC46_RS07260 or FC46_RS06310 or FC46_RS07590 or FC46_RS08285

46. Glycine betaine transport via ABC system
   ATP [cytoplasm] + glycine betaine [extracellular] + H2O [cytoplasm] -> ADP [cytoplasm] + glycine betaine [cytoplasm] + H+ [cytoplasm] + phosphate [cytoplasm]
   Genes: FC46_RS06200 or FC46_RS06190 or FC46_RS06205 or FC46_RS06195

47. sn-Glycerol 3-phosphate transport via ABC system, EC 3.6.3.20
   ATP [cytoplasm] + Glycerol 3-phosphate [extracellular] + H2O [cytoplasm] -> ADP [cytoplasm] + Glycerol 3-phosphate [cytoplasm] + H+ [cytoplasm] + phosphate [cytoplasm]
   Genes: FC46_RS04360 or FC46_RS04340 or FC46_RS02275 or FC46_RS04350

48. Gly-Cys ABC transporter
   ATP [cytoplasm] + Gly-Cys [extracellular] + H2O [cytoplasm] -> ADP [cytoplasm] + Gly-Cys [cytoplasm] + H+ [cytoplasm] + phosphate [cytoplasm]
   Genes: FC46_RS04075 or FC46_RS05885 or FC46_RS04065 or FC46_RS05875 or FC46_RS05890 or FC46_RS04070 or FC46_RS07590 or FC46_RS08285 or FC46_RS04050 or FC46_RS07260 or FC46_RS04045 or FC46_RS06310 or FC46_RS09125

49. Glycerol Transport via Channel
   Glycerol [cytoplasm] <-> Glycerol [extracellular]
   Genes: FC46_RS05425 or FC46_RS02445

50. Glycyl-L-glutamine transport via ABC system
   ATP [cytoplasm] + Glycyl-L-glutamine [extracellular] + H2O [cytoplasm] -> ADP [cytoplasm] + Glycyl-L-glutamine [cytoplasm] + H+ [cytoplasm] + phosphate [cytoplasm]
   Genes: FC46_RS04075 or FC46_RS05885 or FC46_RS04065 or FC46_RS05875 or FC46_RS04070 or FC46_RS05890 or FC46_RS09125 or FC46_RS04045 or FC46_RS04050 or FC46_RS07260 or FC46_RS06310 or FC46_RS07590 or FC46_RS08285

51. Glycyl-L-glutamate transport via ABC system
   ATP [cytoplasm] + Glycyl-L-glutamate [extracellular] + H2O [cytoplasm] -> ADP [cytoplasm] + Glycyl-L-glutamate [cytoplasm] + H+ [cytoplasm] + phosphate [cytoplasm]
   Genes: FC46_RS05885 or FC46_RS04075 or FC46_RS05875 or FC46_RS04065 or FC46_RS05890 or FC46_RS04070 or FC46_RS09125 or FC46_RS06310 or FC46_RS04050 or FC46_RS04045 or FC46_RS07260 or FC46_RS07590 or FC46_RS08285

52. Transport of Glycylleucine by the Apical Pept1 Amino Acid Transporters
   Glycylleucine [extracellular] + H+ [extracellular] -> Glycylleucine [cytoplasm] + H+ [cytoplasm]
   Genes: FC46_RS05885 or FC46_RS04075 or FC46_RS05875 or FC46_RS04065 or FC46_RS05890 or FC46_RS04070 or FC46_RS07590 or FC46_RS08285 or FC46_RS06310 or FC46_RS04045 or FC46_RS04050 or FC46_RS07260 or FC46_RS09125

53. Glycyl-L-methionine transport via ABC system
   ATP [cytoplasm] + Glycyl-L-methionine [extracellular] + H2O [cytoplasm] -> ADP [cytoplasm] + Glycyl-L-methionine [cytoplasm] + H+ [cytoplasm] + phosphate [cytoplasm]
   Genes: FC46_RS05885 or FC46_RS04075 or FC46_RS05875 or FC46_RS04065 or FC46_RS04070 or FC46_RS05890 or FC46_RS06310 or FC46_RS07260 or FC46_RS04050 or FC46_RS04045 or FC46_RS07590 or FC46_RS08285 or FC46_RS09125

54. Glycyl-L-phenylalanine transport via ABC system
   ATP [cytoplasm] + Glycylphenylalanine [extracellular] + H2O [cytoplasm] -> ADP [cytoplasm] + Glycylphenylalanine [cytoplasm] + H+ [cytoplasm] + phosphate [cytoplasm]
   Genes: FC46_RS04075 or FC46_RS05885 or FC46_RS05875 or FC46_RS04065 or FC46_RS05890 or FC46_RS04070 or FC46_RS09125 or FC46_RS04050 or FC46_RS07260 or FC46_RS04045 or FC46_RS06310 or FC46_RS07590 or FC46_RS08285

55. Glycyl-L-proline transport via ABC system
   ATP [cytoplasm] + Glycylproline [extracellular] + H2O [cytoplasm] -> ADP [cytoplasm] + Glycylproline [cytoplasm] + H+ [cytoplasm] + phosphate [cytoplasm]
   Genes: FC46_RS04075 or FC46_RS05885 or FC46_RS05875 or FC46_RS04065 or FC46_RS05890 or FC46_RS04070 or FC46_RS07260 or FC46_RS04050 or FC46_RS04045 or FC46_RS06310 or FC46_RS08285 or FC46_RS07590 or FC46_RS09125

56. Glycyl-L-tyrosine transport via ABC system
   ATP [cytoplasm] + Glycyl-L-tyrosine [extracellular] + H2O [cytoplasm] -> ADP [cytoplasm] + Glycyl-L-tyrosine [cytoplasm] + H+ [cytoplasm] + phosphate [cytoplasm]
   Genes: FC46_RS05885 or FC46_RS04075 or FC46_RS04065 or FC46_RS05875 or FC46_RS05890 or FC46_RS04070 or FC46_RS09125 or FC46_RS06310 or FC46_RS04045 or FC46_RS04050 or FC46_RS07260 or FC46_RS08285 or FC46_RS07590

57. Glycine Reversible Transport via Proton Symport
   Glycine [extracellular] + H+ [extracellular] <-> Glycine [cytoplasm] + H+ [cytoplasm]
   Genes: FC46_RS08360 or FC46_RS07910

58. H2O Transport via Diffusion
   H2O [extracellular] <-> H2O [cytoplasm]

59. Heme transport via ABC system, EC 3.6.3.41
   ATP [cytoplasm] + H2O [cytoplasm] + Protoheme [extracellular] -> ADP [cytoplasm] + H+ [cytoplasm] + Protoheme [cytoplasm] + phosphate [cytoplasm]

60. Mercury (Hg+2) ABC transporter
   ATP [cytoplasm] + H2O [cytoplasm] + Hg2+ [cytoplasm] -> ADP [cytoplasm] + H+ [cytoplasm] + Hg2+ [extracellular] + phosphate [cytoplasm]
   Genes: FC46_RS01810 or FC46_RS06975

61. L-histidine reversible transport via proton symport
   H+ [extracellular] + L-histidine [extracellular] <-> H+ [cytoplasm] + L-histidine [cytoplasm]

62. Hypoxanthine Transport
   Hypoxanthine [extracellular] <-> Hypoxanthine [cytoplasm]
   Genes: FC46_RS07080 or FC46_RS07045 or FC46_RS07000

63. L-isoleucine reversible transport via proton symport
   H+ [extracellular] + L-isoleucine [extracellular] <-> H+ [cytoplasm] + L-isoleucine [cytoplasm]
   Genes: FC46_RS00385 or FC46_RS06295

64. lactose transport via ABC system (import)
   ATP [cytoplasm] + H2O [cytoplasm] + Lactose [extracellular] -> ADP [cytoplasm] + H+ [cytoplasm] + Lactose [cytoplasm] + phosphate [cytoplasm]

65. L-leucine reversible transport via proton symport
   H+ [extracellular] + L-leucine [extracellular] <-> H+ [cytoplasm] + L-leucine [cytoplasm]
   Genes: FC46_RS00385 or FC46_RS06295

66. L-Lactate Reversible Transport via Proton Symport
   H+ [extracellular] + L-lactate [extracellular] <-> H+ [cytoplasm] + L-lactate [cytoplasm]

67. maltohexaose transport via ABC system
   ATP [cytoplasm] + H2O [cytoplasm] + Maltohexaose [extracellular] -> ADP [cytoplasm] + H+ [cytoplasm] + Maltohexaose [cytoplasm] + phosphate [cytoplasm]
   Genes: FC46_RS03000 or FC46_RS02995 or FC46_RS07385 or FC46_RS03005

68. Maltotriose transport via ABC system, EC 3.6.3
   ATP [cytoplasm] + H2O [cytoplasm] + maltotriose [extracellular] -> ADP [cytoplasm] + H+ [cytoplasm] + maltotriose [cytoplasm] + phosphate [cytoplasm]
   Genes: FC46_RS03000 and FC46_RS02995 and unknown gene and (FC46_RS07385 or FC46_RS03005)

69. maltose transport via ABC system, EC 3.6.3.19
   ATP [cytoplasm] + H2O [cytoplasm] + Maltose [extracellular] -> ADP [cytoplasm] + H+ [cytoplasm] + Maltose [cytoplasm] + phosphate [cytoplasm]
   Genes: (FC46_RS08055 and FC46_RS08060 and FC46_RS08065) or FC46_RS10080 or FC46_RS09810 or FC46_RS10085 or (FC46_RS02995 and FC46_RS03000 and (FC46_RS03005 or FC46_RS07385))

70. maltose transport via PEP:Pyr PTS
   Maltose [extracellular] + Phosphoenolpyruvate [cytoplasm] -> Maltose 6-phosphate [cytoplasm] + Pyruvate [cytoplasm]
   Genes: unknown gene and FC46_RS00560 and unknown genes

71. mannotriose transport via ABC transporter
   ATP [cytoplasm] + H2O [cytoplasm] + mannotriose (beta-1,4) [extracellular] -> ADP [cytoplasm] + H+ [cytoplasm] + mannotriose (beta-1,4) [cytoplasm] + phosphate [cytoplasm]

72. mannose transport via ABC transporter
   ATP [cytoplasm] + H2O [cytoplasm] + D-Mannose [extracellular] -> ADP [cytoplasm] + H+ [cytoplasm] + D-Mannose [cytoplasm] + phosphate [cytoplasm]

73. D-mannose transport via PEP:Pyr PTS
   D-Mannose [extracellular] + Phosphoenolpyruvate [cytoplasm] -> D-Mannose 6-phosphate [cytoplasm] + Pyruvate [cytoplasm]
   Genes: FC46_RS07930 or FC46_RS00415 or (FC46_RS07940 and FC46_RS00560 and unknown gene and FC46_RS07940 and (FC46_RS00420 or FC46_RS07935))

74. melibiose transport via ABC system (import)
   ATP [cytoplasm] + H2O [cytoplasm] + Melibiose [extracellular] -> ADP [cytoplasm] + H+ [cytoplasm] + Melibiose [cytoplasm] + phosphate [cytoplasm]

75. L-methionyl-L-alanine transport via ABC system
   ATP [cytoplasm] + H2O [cytoplasm] + L-methionyl-L-alanine [extracellular] -> ADP [cytoplasm] + H+ [cytoplasm] + L-methionyl-L-alanine [cytoplasm] + phosphate [cytoplasm]
   Genes: FC46_RS05885 or FC46_RS04075 or FC46_RS04065 or FC46_RS05875 or FC46_RS05890 or FC46_RS04070 or FC46_RS06310 or FC46_RS07260 or FC46_RS04050 or FC46_RS04045 or FC46_RS08285 or FC46_RS07590 or FC46_RS09125

76. D-methionine transport via ABC system
   ATP [cytoplasm] + H2O [cytoplasm] + D-Methionine [extracellular] -> ADP [cytoplasm] + H+ [cytoplasm] + D-Methionine [cytoplasm] + phosphate [cytoplasm]
   Genes: (FC46_RS06820 or FC46_RS07310 or FC46_RS06570) and unknown gene and FC46_RS06830

77. L-methionine S-oxide transport via ABC system
   ATP [cytoplasm] + H2O [cytoplasm] + L-Methionine Sulfoxide [extracellular] -> ADP [cytoplasm] + H+ [cytoplasm] + L-Methionine Sulfoxide [cytoplasm] + phosphate [cytoplasm]
   Genes: (FC46_RS06820 or FC46_RS06570 or FC46_RS07310) and unknown gene and FC46_RS06830

78. L-methionine R-oxide transport via ABC system
   ATP [cytoplasm] + H2O [cytoplasm] + L-methionine-R-sulfoxide [extracellular] -> ADP [cytoplasm] + H+ [cytoplasm] + L-methionine-R-sulfoxide [cytoplasm] + phosphate [cytoplasm]
   Genes: FC46_RS06830 and unknown gene and (FC46_RS06820 or FC46_RS07310 or FC46_RS06570)

79. L-methionine transport via ABC system
   ATP [cytoplasm] + H2O [cytoplasm] + L-methionine [extracellular] -> ADP [cytoplasm] + H+ [cytoplasm] + L-methionine [cytoplasm] + phosphate [cytoplasm]
   Genes: FC46_RS06830 and unknown gene and (FC46_RS06820 or FC46_RS07310 or FC46_RS06570)

80. Menaquinone secretion (menaquinone 7)
   Menaquinone 7 [extracellular] -> Menaquinone 7 [cytoplasm]

81. mannitol transport via PEP:Pyr PTS
   D-Mannitol [extracellular] + Phosphoenolpyruvate [cytoplasm] -> D-Mannitol 1-phosphate [cytoplasm] + Pyruvate [cytoplasm]
   Genes: FC46_RS04695 and unknown gene and FC46_RS04690 and FC46_RS00560 and FC46_RS04690

82. manganese transport in via proton symport
   H+ [extracellular] + Mn2+ [extracellular] -> H+ [cytoplasm] + Mn2+ [cytoplasm]
   Genes: FC46_RS06140

83. Nicotinic acid transport by proton symport reversible
   H+ [cytoplasm] + Nicotinate [cytoplasm] <-> H+ [extracellular] + Nicotinate [extracellular]

84. Sodium Proton Antiporter (H:Na Is 1:1)
   H+ [extracellular] + Sodium [cytoplasm] <-> H+ [cytoplasm] + Sodium [extracellular]
   Genes: FC46_RS08175 or FC46_RS03980 or (unknown gene and (FC46_RS03980 or FC46_RS08175))

85. Transport of Ammonium ion, EC 3.2.1.18
   Ammonium [extracellular] <-> Ammonium [cytoplasm]

86. O2 transport in via diffusion
   O2 [extracellular] -> O2 [cytoplasm]

87. Octadecanoate transport via proton symport
   H+ [extracellular] + octadecanoate (n-C18:0) [extracellular] -> H+ [cytoplasm] + octadecanoate (n-C18:0) [cytoplasm]

88. Lead (Pb+2) ABC transporter
   ATP [cytoplasm] + H2O [cytoplasm] + Lead [cytoplasm] -> ADP [cytoplasm] + H+ [cytoplasm] + Lead [extracellular] + phosphate [cytoplasm]
   Genes: FC46_RS06975 or FC46_RS01810

89. L-phenylalanine reversible transport via proton symport
   H+ [extracellular] + L-phenylalanine [extracellular] <-> H+ [cytoplasm] + L-phenylalanine [cytoplasm]

90. phosphate transport via ABC system, EC 3.6.3.27
   ATP [cytoplasm] + H2O [cytoplasm] + phosphate [extracellular] -> ADP [cytoplasm] + H+ [cytoplasm] + 2 phosphate [cytoplasm]
   Genes: FC46_RS01620 and FC46_RS01630 and FC46_RS01625 and (FC46_RS01640 or FC46_RS01635)

91. Pantothenate transport via ECF transporter
   ATP [cytoplasm] + H2O [cytoplasm] + (R)-Pantothenate [extracellular] -> ADP [cytoplasm] + H+ [cytoplasm] + phosphate [cytoplasm] + (R)-Pantothenate [cytoplasm]

92. L-proline transport via ABC system
   ATP [cytoplasm] + H2O [cytoplasm] + L-proline [extracellular] -> ADP [cytoplasm] + H+ [cytoplasm] + phosphate [cytoplasm] + L-proline [cytoplasm]
   Genes: FC46_RS06200 or FC46_RS06190 or FC46_RS06205 or FC46_RS06195

93. Putrescine-ABC transport, EC 3.6.3.31
   ATP [cytoplasm] + H2O [cytoplasm] + Putrescine [extracellular] -> ADP [cytoplasm] + H+ [cytoplasm] + phosphate [cytoplasm] + Putrescine [cytoplasm]
   Genes: FC46_RS04660 and unknown gene and FC46_RS04650 and unknown genes and FC46_RS04645 and FC46_RS04655

94. raffinose transport via ABC system (import)
   ATP [cytoplasm] + H2O [cytoplasm] + Raffinose [extracellular] -> ADP [cytoplasm] + H+ [cytoplasm] + phosphate [cytoplasm] + Raffinose [cytoplasm]

95. riboflavin transport in via proton symport reversible
   H+ [extracellular] + Riboflavin [extracellular] <-> H+ [cytoplasm] + Riboflavin [cytoplasm]
   Genes: FC46_RS03115

96. salicin transport via PEP:Pyr PTS
   Phosphoenolpyruvate [cytoplasm] + Salicin [extracellular] -> Pyruvate [cytoplasm] + Salicin 6-phosphate [cytoplasm]
   Genes: FC46_RS00035 and FC46_RS00035 and unknown gene and FC46_RS00035 and FC46_RS00560

97. D sorbitol transport via PEPPyr PTS
   Phosphoenolpyruvate [cytoplasm] + D-glucitol [extracellular] -> Pyruvate [cytoplasm] + D-Sorbitol 6-phosphate [cytoplasm]
   Genes: unknown gene and FC46_RS00560 and unknown genes

98. L-serine reversible transport via proton symport
   H+ [extracellular] + L-serine [extracellular] <-> H+ [cytoplasm] + L-serine [cytoplasm]
   Genes: FC46_RS08360 or FC46_RS07910

99. Siroheme transport via ABC system
   ATP [cytoplasm] + H2O [cytoplasm] + Siroheme [extracellular] -> ADP [cytoplasm] + H+ [cytoplasm] + phosphate [cytoplasm] + Siroheme [cytoplasm]

100. sulfate transport in via proton symport
   H+ [extracellular] + sulfate [extracellular] <-> H+ [cytoplasm] + sulfate [cytoplasm]

101. spermidine transport via ABC system, EC 3.6.3.31
   ATP [cytoplasm] + H2O [cytoplasm] + Spermidine [extracellular] -> ADP [cytoplasm] + H+ [cytoplasm] + phosphate [cytoplasm] + Spermidine [cytoplasm]
   Genes: FC46_RS04660 and unknown gene and FC46_RS04650 and unknown genes and FC46_RS04645 and FC46_RS04655

102. succinate transport via proton symport
   H+ [extracellular] + Succinate [extracellular] <-> H+ [cytoplasm] + Succinate [cytoplasm]

103. sucrose transport via PEP:Pyr PTS, EC 2.7.1.69
   Phosphoenolpyruvate [cytoplasm] + Sucrose [extracellular] -> Pyruvate [cytoplasm] + Sucrose 6-phosphate [cytoplasm]
   Genes: (FC46_RS01780 or FC46_RS08255) and (FC46_RS08255 or FC46_RS01780) and unknown gene and FC46_RS00560

104. thiamine transport via ABC system
   ATP [cytoplasm] + H2O [cytoplasm] + Thiamin [extracellular] -> ADP [cytoplasm] + H+ [cytoplasm] + phosphate [cytoplasm] + Thiamin [cytoplasm]
   Genes: FC46_RS08515 and unknown gene and FC46_RS08520

105. trehalose transport via PEP:Pyr PTS, EC 2.7.1.69
   Phosphoenolpyruvate [cytoplasm] + Trehalose [extracellular] -> Pyruvate [cytoplasm] + alpha,alpha-Trehalose 6-phosphate [cytoplasm]
   Genes: unknown gene and FC46_RS00560 and FC46_RS06230 and FC46_RS06230

106. L-tryptophan reversible transport via proton symport
   H+ [extracellular] + L-tryptophan [extracellular] <-> H+ [cytoplasm] + L-tryptophan [cytoplasm]

107. L-tyrosine reversible transport via proton symport
   H+ [extracellular] + L-tyrosine [extracellular] <-> H+ [cytoplasm] + L-tyrosine [cytoplasm]

108. uracil transport in via proton symport
   H+ [extracellular] + uracil [extracellular] -> H+ [cytoplasm] + uracil [cytoplasm]
   Genes: FC46_RS00445

109. L-valine reversible transport via proton symport
   H+ [extracellular] + L-valine [extracellular] <-> H+ [cytoplasm] + L-valine [cytoplasm]
   Genes: FC46_RS00385 or FC46_RS06295

110. xanthine transport in via proton symport
   H+ [extracellular] + Xanthine [extracellular] <-> H+ [cytoplasm] + Xanthine [cytoplasm]
   Genes: FC46_RS04800

111. Major Facilitator(MFS) TCDB:2.A.1.14.6
   Chloride [extracellular] <-> Chloride [cytoplasm]

112. Copper transport via ABC system, EC 3.6.3.4
   ATP [cytoplasm] + Cu2+ [extracellular] + H2O [cytoplasm] -> ADP [cytoplasm] + Cu2+ [cytoplasm] + H+ [cytoplasm] + phosphate [cytoplasm]
   Genes: FC46_RS06975 or FC46_RS01810

113. Copper export via ATPase, EC 3.6.3, 3.6.3.4
   ATP [cytoplasm] + Cu2+ [cytoplasm] + H2O [cytoplasm] -> ADP [cytoplasm] + Cu2+ [extracellular] + H+ [cytoplasm] + phosphate [cytoplasm]
   Genes: FC46_RS06975 or FC46_RS01810

114. magnesium transport via ABC system, EC 3.6.3.2
   ATP [cytoplasm] + H2O [cytoplasm] + magnesium [extracellular] -> ADP [cytoplasm] + H+ [cytoplasm] + magnesium [cytoplasm] + phosphate [cytoplasm]

115. magnesium transport in/out via permease (no H+)
   magnesium [cytoplasm] <-> magnesium [extracellular]
   Genes: FC46_RS04335

Genes: FC46_RS00560, FC46_RS07410, FC46_RS05885, FC46_RS04075, FC46_RS04065, FC46_RS05875, FC46_RS05890, FC46_RS04070, FC46_RS09125, FC46_RS07260, FC46_RS04050, FC46_RS04045, FC46_RS06310, FC46_RS07590, FC46_RS08285, FC46_RS00035, FC46_RS08065, FC46_RS08055, FC46_RS08060, FC46_RS10080, FC46_RS09810, FC46_RS10085, FC46_RS07720, FC46_RS01810, FC46_RS06975, FC46_RS01505, FC46_RS00765, FC46_RS02185, FC46_RS08410, FC46_RS00770, FC46_RS04335, FC46_RS07910, FC46_RS08360, FC46_RS02775, FC46_RS02300, FC46_RS02330, FC46_RS02290, FC46_RS02295, FC46_RS02305, FC46_RS06200, FC46_RS06190, FC46_RS06205, FC46_RS06195, FC46_RS04360, FC46_RS04340, FC46_RS02275, FC46_RS04350, FC46_RS05425, FC46_RS02445, FC46_RS07080, FC46_RS07045, FC46_RS07000, FC46_RS00385, FC46_RS06295, FC46_RS03000, FC46_RS02995, FC46_RS07385, FC46_RS03005, FC46_RS07930, FC46_RS00415, FC46_RS07940, FC46_RS00420, FC46_RS07935, FC46_RS06820, FC46_RS07310, FC46_RS06570, FC46_RS06830, FC46_RS04695, FC46_RS04690, FC46_RS06140, FC46_RS08175, FC46_RS03980, FC46_RS01620, FC46_RS01630, FC46_RS01625, FC46_RS01640, FC46_RS01635, FC46_RS04660, FC46_RS04650, FC46_RS04645, FC46_RS04655, FC46_RS03115, FC46_RS01780, FC46_RS08255, FC46_RS08515, FC46_RS08520, FC46_RS06230, FC46_RS00445, FC46_RS04800, FC46_RS02765, FC46_RS03955, FC46_RS02770, FC46_RS02760, FC46_RS05830